Phosphatidylethanolamine biosynthesis in Aquamicrobium defluvii

Class: Phospholipid metabolism. Proteins placed by automatic annotation (unreviewed entries).

Sub-pathway: phosphatidylethanolamine from CDP-diacylglycerol
Step 2 of 2: phosphatidylserine decarboxylase (EC 4.1.1.65). Genes: psd (DES43_1372, A0A011TIY4)
  a 1,2-diacyl-sn-glycero-3-phospho-L-serine + H(+) = a 1,2-diacyl-sn-glycero-3-phosphoethanolamine + CO2 [RHEA:20828]
